# Peptidoglycan biosynthesis - Lysobacter antibioticus ATCC 29479
KEGG pathway laq00550
Organism: Lysobacter antibioticus ATCC 29479 (Prokaryotes > Bacteria > other Gammaproteobacteria > Lysobacter)
Genes are placed on KEGG's reference pathway by orthology. The organism may not use every step.
Class: Metabolism > Glycan biosynthesis and metabolism

Reactions
  UDP-N-acetyl-alpha-D-glucosamine => UDP-N-acetyl-3-(1-carboxyvinyl)-D-glucosamine. Phosphoenolpyruvate + UDP-N-acetyl-alpha-D-glucosamine <=> UDP-N-acetyl-3-(1-carboxyvinyl)-D-glucosamine + Orthophosphate (R00660, EC 2.5.1.7). Catalysed by UDP-N-acetylglucosamine 1-carboxyvinyltransferase: murA (GLA29479_701).
  UDP-N-acetyl-3-(1-carboxyvinyl)-D-glucosamine => UDP-N-acetylmuramate. UDP-N-acetylmuramate + NAD+ <=> UDP-N-acetyl-3-(1-carboxyvinyl)-D-glucosamine + NADH + H+ (R03191, EC 1.3.1.98). Catalysed by UDP-N-acetylmuramate dehydrogenase: murB (GLA29479_4626).
  UDP-N-acetylmuramate => UDP-N-acetylmuramoyl-L-alanine. ATP + UDP-N-acetylmuramate + L-Alanine <=> ADP + Orthophosphate + UDP-N-acetylmuramoyl-L-alanine (R03193, EC 6.3.2.8). Catalysed by UDP-N-acetylmuramate--alanine ligase: murC (GLA29479_2030).
  UDP-N-acetylmuramoyl-L-alanyl-gamma-D-glutamyl-L-lysine + D-Alanyl-D-alanine => UDPMurNAc(oyl-L-Ala-D-gamma-Glu-L-Lys-D-Ala-D-Ala). ATP + UDP-N-acetylmuramoyl-L-alanyl-gamma-D-glutamyl-L-lysine + D-Alanyl-D-alanine <=> ADP + Orthophosphate + UDPMurNAc(oyl-L-Ala-D-gamma-Glu-L-Lys-D-Ala-D-Ala) (R04573, EC 6.3.2.10). Catalysed by UDP-N-acetylmuramoyl-tripeptide--D-alanyl-D-alanine ligase: murF (GLA29479_2035).
  UDPMurNAc(oyl-L-Ala-D-gamma-Glu-L-Lys-D-Ala-D-Ala) + di-trans,poly-cis-Undecaprenyl phosphate => MurAc(oyl-L-Ala-D-gamma-Glu-L-Lys-D-Ala-D-Ala)-diphospho-undecaprenol. UDPMurNAc(oyl-L-Ala-D-gamma-Glu-L-Lys-D-Ala-D-Ala) + di-trans,poly-cis-Undecaprenyl phosphate <=> UMP + MurAc(oyl-L-Ala-D-gamma-Glu-L-Lys-D-Ala-D-Ala)-diphospho-undecaprenol (R05629, EC 2.7.8.13). Catalysed by phospho-N-acetylmuramoyl-pentapeptide-transferase: mraY (GLA29479_2034).
  MurAc(oyl-L-Ala-D-gamma-Glu-L-Lys-D-Ala-D-Ala)-diphospho-undecaprenol => Undecaprenyl-diphospho-N-acetylmuramoyl-(N-acetylglucosamine)-L-alanyl-gamma-D-glutamyl-L-lysyl-D-alanyl-D-alanine. MurAc(oyl-L-Ala-D-gamma-Glu-L-Lys-D-Ala-D-Ala)-diphospho-undecaprenol + UDP-N-acetyl-alpha-D-glucosamine <=> Undecaprenyl-diphospho-N-acetylmuramoyl-(N-acetylglucosamine)-L-alanyl-gamma-D-glutamyl-L-lysyl-D-alanyl-D-alanine + UDP (R05662, EC 2.4.1.227). Catalysed by UDP-N-acetylglucosamine--N-acetylmuramyl-(pentapeptide) pyrophosphoryl-undecaprenol N-acetylglucosamine transferase: murG (GLA29479_2032).
  UDP-N-acetylmuramoyl-L-alanyl-D-glutamate => UDP-N-acetylmuramoyl-L-alanyl-gamma-D-glutamyl-meso-2,6-diaminopimelate. ATP + UDP-N-acetylmuramoyl-L-alanyl-D-glutamate + meso-2,6-Diaminoheptanedioate <=> ADP + Orthophosphate + UDP-N-acetylmuramoyl-L-alanyl-gamma-D-glutamyl-meso-2,6-diaminopimelate (R02788, EC 6.3.2.13). Catalysed by UDP-N-acetylmuramoyl-L-alanyl-D-glutamate--2,6-diaminopimelate ligase: murE (GLA29479_2036).
  UDP-N-acetylmuramoyl-L-alanyl-gamma-D-glutamyl-meso-2,6-diaminopimelate + D-Alanyl-D-alanine => UDP-N-acetylmuramoyl-L-alanyl-D-glutamyl-6-carboxy-L-lysyl-D-alanyl-D-alanine. ATP + UDP-N-acetylmuramoyl-L-alanyl-gamma-D-glutamyl-meso-2,6-diaminopimelate + D-Alanyl-D-alanine <=> ADP + Orthophosphate + UDP-N-acetylmuramoyl-L-alanyl-D-glutamyl-6-carboxy-L-lysyl-D-alanyl-D-alanine (R04617, EC 6.3.2.10). Catalysed by UDP-N-acetylmuramoyl-tripeptide--D-alanyl-D-alanine ligase: murF.
  UDP-N-acetylmuramoyl-L-alanyl-D-glutamyl-6-carboxy-L-lysyl-D-alanyl-D-alanine + di-trans,poly-cis-Undecaprenyl phosphate => Undecaprenyl-diphospho-N-acetylmuramoyl-L-alanyl-D-glutamyl-meso-2,6-diaminopimeloyl-D-alanyl-D-alanine. UDP-N-acetylmuramoyl-L-alanyl-D-glutamyl-6-carboxy-L-lysyl-D-alanyl-D-alanine + di-trans,poly-cis-Undecaprenyl phosphate <=> UMP + Undecaprenyl-diphospho-N-acetylmuramoyl-L-alanyl-D-glutamyl-meso-2,6-diaminopimeloyl-D-alanyl-D-alanine (R05630, EC 2.7.8.13). Catalysed by phospho-N-acetylmuramoyl-pentapeptide-transferase: mraY.
  Undecaprenyl-diphospho-N-acetylmuramoyl-L-alanyl-D-glutamyl-meso-2,6-diaminopimeloyl-D-alanyl-D-alanine => Undecaprenyl-diphospho-N-acetylmuramoyl-(N-acetylglucosamine)-L-alanyl-D-glutamyl-meso-2,6-diaminopimeloyl-D-alanyl-D-alanine. Undecaprenyl-diphospho-N-acetylmuramoyl-L-alanyl-D-glutamyl-meso-2,6-diaminopimeloyl-D-alanyl-D-alanine + UDP-N-acetyl-alpha-D-glucosamine <=> Undecaprenyl-diphospho-N-acetylmuramoyl-(N-acetylglucosamine)-L-alanyl-D-glutamyl-meso-2,6-diaminopimeloyl-D-alanyl-D-alanine + UDP (R05032, EC 2.4.1.227). Catalysed by UDP-N-acetylglucosamine--N-acetylmuramyl-(pentapeptide) pyrophosphoryl-undecaprenol N-acetylglucosamine transferase: murG.
  UDP-N-acetylmuramoyl-L-alanine => UDP-N-acetyl-alpha-D-muramoyl-L-alanyl-L-glutamate. ATP + UDP-N-acetylmuramoyl-L-alanine + L-Glutamate <=> ADP + Orthophosphate + UDP-N-acetyl-alpha-D-muramoyl-L-alanyl-L-glutamate (R12272, EC 6.3.2.53). Catalysed by UDP-N-acetylmuramoyl-L-alanine---L-glutamate ligase: murD (GLA29479_622).
  UDP-N-acetyl-alpha-D-muramoyl-L-alanyl-L-glutamate => UDP-N-acetylmuramoyl-L-alanyl-D-glutamate. ATP + UDP-N-acetyl-alpha-D-muramoyl-L-alanyl-L-glutamate + H2O <=> AMP + Diphosphate + UDP-N-acetylmuramoyl-L-alanyl-D-glutamate (R12271, EC 5.1.1.23). Catalysed by UDP-N-acetyl-alpha-D-muramoyl-L-alanyl-L-glutamate epimerase: GLA29479_623.
  UDP-N-acetyl-3-(1-carboxyvinyl)-D-glucosamine => UDP-N-acetylmuramate. UDP-N-acetylmuramate + NADP+ <=> UDP-N-acetyl-3-(1-carboxyvinyl)-D-glucosamine + NADPH + H+ (R03192, EC 1.3.1.98). Catalysed by UDP-N-acetylmuramate dehydrogenase: murB.
  D-Alanine <=> D-Alanyl-D-alanine. ATP + 2 D-Alanine <=> ADP + Orthophosphate + D-Alanyl-D-alanine (R01150, EC 6.3.2.4). Catalysed by D-alanine-D-alanine ligase: ddlB (GLA29479_2029).
  trans,trans-Farnesyl diphosphate => di-trans,poly-cis-Undecaprenyl diphosphate. trans,trans-Farnesyl diphosphate + 8 Isopentenyl diphosphate <=> di-trans,poly-cis-Undecaprenyl diphosphate + 8 Diphosphate (R06447, EC 2.5.1.31). Catalysed by undecaprenyl diphosphate synthase: uppS (GLA29479_4515).
  di-trans,poly-cis-Undecaprenyl diphosphate => di-trans,poly-cis-Undecaprenyl phosphate. di-trans,poly-cis-Undecaprenyl diphosphate + H2O <=> di-trans,poly-cis-Undecaprenyl phosphate + Orthophosphate (R05627, EC 3.6.1.27). Catalysed by undecaprenyl-diphosphatase: GLA29479_531; undecaprenyl-diphosphatase: GLA29479_3862.

Other genes on the map
  mtgA (GLA29479_4347): monofunctional biosynthetic peptidoglycan transglycosylase [K03814; EC 2.4.99.28]
  GLA29479_4163: penicillin-binding, 1A family protein [K05366; EC 2.4.99.28, 3.4.16.4]
  mrcB (GLA29479_4699): penicillin-binding protein 1B [K05365; EC 2.4.99.28, 3.4.16.4]
  pbpC (GLA29479_154): penicillin-binding protein 1C [K05367; EC 2.4.99.28]
  pbpC (GLA29479_1166): penicillin-binding protein 1C [K05367; EC 2.4.99.28]
  mrdA (GLA29479_5162): penicillin-binding protein 2 [K05515; EC 3.4.16.4]
  pbpB (GLA29479_2037): penicillin-binding protein 3 [K03587; EC 3.4.16.4]
  dacC (GLA29479_3027): D-alanyl-D-alanine carboxypeptidase dacC [K07258; EC 3.4.16.4]
  GLA29479_3908: D-alanyl-D-alanine carboxypeptidase family protein [K07260; EC 3.4.17.14]
